# Valine, leucine and isoleucine degradation - Trichophyton benhamiae
KEGG pathway abe00280
Organism: Trichophyton benhamiae (Eukaryotes > Fungi > Ascomycetes > Eurotiomycetes)
Projected from a reference pathway through KEGG orthologs, so not all of it need apply to this organism.
Class: Metabolism > Amino acid metabolism

Leucine degradation, leucine => acetoacetate + acetyl-CoA (module M00036, partly present):
(1) L-Leucine <=> 4-Methyl-2-oxopentanoate. L-Leucine + 2-Oxoglutarate <=> 4-Methyl-2-oxopentanoate + L-Glutamate (R01090, EC 2.6.1.42). Catalysed by branched-chain amino acid aminotransferase: ARB_01483, ARB_02672, ARB_02756.
(2) 4-Methyl-2-oxopentanoate + Enzyme N6-(lipoyl)lysine => [Dihydrolipoyllysine-residue (2-methylpropanoyl)transferase] S-(3-methylbutanoyl)dihydrolipoyllysine. 4-Methyl-2-oxopentanoate + Thiamin diphosphate <=> 3-Methyl-1-hydroxybutyl-ThPP + CO2 (R07601, EC 1.2.4.4). Catalysed by 2-oxoisovalerate dehydrogenase E1 component subunit alpha: ARB_01968; 2-oxoisovalerate dehydrogenase E1 component subunit beta: ARB_07981. Then: 3-Methyl-1-hydroxybutyl-ThPP + Enzyme N6-(lipoyl)lysine <=> [Dihydrolipoyllysine-residue (2-methylpropanoyl)transferase] S-(3-methylbutanoyl)dihydrolipoyllysine + Thiamin diphosphate (R07602, EC 1.2.4.4). Catalysed by 2-oxoisovalerate dehydrogenase E1 component subunit alpha: ARB_01968; 2-oxoisovalerate dehydrogenase E1 component subunit beta: ARB_07981.
(3) [Dihydrolipoyllysine-residue (2-methylpropanoyl)transferase] S-(3-methylbutanoyl)dihydrolipoyllysine => 3-Methylbutanoyl-CoA + Enzyme N6-(dihydrolipoyl)lysine. 3-Methylbutanoyl-CoA + Enzyme N6-(dihydrolipoyl)lysine <=> CoA + [Dihydrolipoyllysine-residue (2-methylpropanoyl)transferase] S-(3-methylbutanoyl)dihydrolipoyllysine (R04097, EC 2.3.1.168). Catalysed by 2-oxoisovalerate dehydrogenase E2 component (dihydrolipoyl transacylase): ARB_00416.
(4) Enzyme N6-(dihydrolipoyl)lysine => Enzyme N6-(lipoyl)lysine. Reaction R07618. No gene is listed for this step.
(5) From the product of step 3: 3-Methylbutanoyl-CoA => 3-Methylcrotonyl-CoA. 3-Methylbutanoyl-CoA + FAD <=> 3-Methylcrotonyl-CoA + FADH2 (R04095, EC 1.3.8.4, 1.3.8.7). Catalysed by acyl-CoA dehydrogenase: ARB_01517, ARB_04063; isovaleryl-CoA dehydrogenase: ARB_00734.
(6) 3-Methylcrotonyl-CoA => 3-Methylglutaconyl-CoA. ATP + 3-Methylcrotonyl-CoA + HCO3- <=> ADP + Orthophosphate + 3-Methylglutaconyl-CoA (R04138, EC 6.4.1.4). Catalysed by 3-methylcrotonyl-CoA carboxylase alpha subunit: ARB_06921; 3-methylcrotonyl-CoA carboxylase beta subunit: ARB_00735.
(7) 3-Methylglutaconyl-CoA <=> (S)-3-Hydroxy-3-methylglutaryl-CoA. (S)-3-Hydroxy-3-methylglutaryl-CoA <=> 3-Methylglutaconyl-CoA + H2O (R02085, EC 4.2.1.18). Catalysed by methylglutaconyl-CoA hydratase: ARB_02909.
(8) (S)-3-Hydroxy-3-methylglutaryl-CoA => Acetoacetate. (S)-3-Hydroxy-3-methylglutaryl-CoA <=> Acetyl-CoA + Acetoacetate (R01360, EC 4.1.3.4). Catalysed by hydroxymethylglutaryl-CoA lyase: ARB_04874.

Further reactions:
* 3-Methyl-2-oxobutanoic acid + Thiamin diphosphate => 2-Methyl-1-hydroxypropyl-ThPP. 3-Methyl-2-oxobutanoic acid + Thiamin diphosphate <=> 2-Methyl-1-hydroxypropyl-ThPP + CO2 (R07599, EC 1.2.4.4). Catalysed by 2-oxoisovalerate dehydrogenase E1 component subunit alpha: ARB_01968; 2-oxoisovalerate dehydrogenase E1 component subunit beta: ARB_07981.
* 2-Methyl-1-hydroxypropyl-ThPP + Enzyme N6-(lipoyl)lysine <=> [Dihydrolipoyllysine-residue (2-methylpropanoyl)transferase] S-(2-methylpropanoyl)dihydrolipoyllysine + Thiamin diphosphate (R07600, EC 1.2.4.4). Catalysed by 2-oxoisovalerate dehydrogenase E1 component subunit alpha: ARB_01968; 2-oxoisovalerate dehydrogenase E1 component subunit beta: ARB_07981.
* (S)-3-Methyl-2-oxopentanoic acid + Thiamin diphosphate => 2-Methyl-1-hydroxybutyl-ThPP. (S)-3-Methyl-2-oxopentanoic acid + Thiamin diphosphate <=> 2-Methyl-1-hydroxybutyl-ThPP + CO2 (R07603, EC 1.2.4.4). Catalysed by 2-oxoisovalerate dehydrogenase E1 component subunit alpha: ARB_01968; 2-oxoisovalerate dehydrogenase E1 component subunit beta: ARB_07981.
* Enzyme N6-(lipoyl)lysine + 2-Methyl-1-hydroxybutyl-ThPP => [Dihydrolipoyllysine-residue (2-methylpropanoyl)transferase] S-(2-methylbutanoyl)dihydrolipoyllysine + Thiamin diphosphate. 2-Methyl-1-hydroxybutyl-ThPP + Enzyme N6-(lipoyl)lysine <=> [Dihydrolipoyllysine-residue (2-methylpropanoyl)transferase] S-(2-methylbutanoyl)dihydrolipoyllysine + Thiamin diphosphate (R07604, EC 1.2.4.4). Catalysed by 2-oxoisovalerate dehydrogenase E1 component subunit alpha: ARB_01968; 2-oxoisovalerate dehydrogenase E1 component subunit beta: ARB_07981.
* [Dihydrolipoyllysine-residue (2-methylpropanoyl)transferase] S-(2-methylbutanoyl)dihydrolipoyllysine => (S)-2-Methylbutanoyl-CoA + Enzyme N6-(dihydrolipoyl)lysine. (S)-2-Methylbutanoyl-CoA + Enzyme N6-(dihydrolipoyl)lysine <=> CoA + [Dihydrolipoyllysine-residue (2-methylpropanoyl)transferase] S-(2-methylbutanoyl)dihydrolipoyllysine (R03174, EC 2.3.1.168). Catalysed by 2-oxoisovalerate dehydrogenase E2 component (dihydrolipoyl transacylase): ARB_00416.
* (S)-2-Methylbutanoyl-CoA => 2-Methylbut-2-enoyl-CoA. (S)-2-Methylbutanoyl-CoA + Acceptor <=> 2-Methylbut-2-enoyl-CoA + Reduced acceptor (R03172, EC 1.3.8.5, 1.3.8.7). Catalysed by acyl-CoA dehydrogenase: ARB_01517, ARB_04063; short-chain 2-methylacyl-CoA dehydrogenase: ARB_01893.
* 2-Methylbut-2-enoyl-CoA => (2S,3S)-3-Hydroxy-2-methylbutanoyl-CoA. (2S,3S)-3-Hydroxy-2-methylbutanoyl-CoA <=> 2-Methylbut-2-enoyl-CoA + H2O (R04204, EC 4.2.1.17). Catalysed by enoyl-CoA hydratase: ARB_06519.
* 2-Methylacetoacetyl-CoA => Propanoyl-CoA + Acetyl-CoA. Propanoyl-CoA + Acetyl-CoA <=> CoA + 2-Methylacetoacetyl-CoA (R00927, EC 2.3.1.16). Catalysed by acetyl-CoA acyltransferase 1: ARB_02304, ARB_01644.
* Acetyl-CoA <=> Acetoacetyl-CoA. 2 Acetyl-CoA <=> CoA + Acetoacetyl-CoA (R00238, EC 2.3.1.16, 2.3.1.9). Catalysed by acetyl-CoA C-acetyltransferase: ARB_01557, ARB_06392; acetyl-CoA acyltransferase 1: ARB_02304, ARB_01644.
* Acetyl-CoA + Acetoacetyl-CoA => (S)-3-Hydroxy-3-methylglutaryl-CoA. (S)-3-Hydroxy-3-methylglutaryl-CoA + CoA <=> Acetyl-CoA + H2O + Acetoacetyl-CoA (R01978, EC 2.3.3.10). Catalysed by hydroxymethylglutaryl-CoA synthase: ARB_05511, ARB_03640.
* [Dihydrolipoyllysine-residue (2-methylpropanoyl)transferase] S-(2-methylpropanoyl)dihydrolipoyllysine => 2-Methylpropanoyl-CoA + Enzyme N6-(dihydrolipoyl)lysine. 2-Methylpropanoyl-CoA + Enzyme N6-(dihydrolipoyl)lysine <=> CoA + [Dihydrolipoyllysine-residue (2-methylpropanoyl)transferase] S-(2-methylpropanoyl)dihydrolipoyllysine (R02662, EC 2.3.1.168). Catalysed by 2-oxoisovalerate dehydrogenase E2 component (dihydrolipoyl transacylase): ARB_00416.
* 2-Methylpropanoyl-CoA => 2-Methylprop-2-enoyl-CoA. 2-Methylpropanoyl-CoA + Acceptor <=> 2-Methylprop-2-enoyl-CoA + Reduced acceptor (R02661, EC 1.3.8.5, 1.3.8.7). Catalysed by acyl-CoA dehydrogenase: ARB_01517, ARB_04063; short-chain 2-methylacyl-CoA dehydrogenase: ARB_01893.
* 2-Methylprop-2-enoyl-CoA => (S)-3-Hydroxyisobutyryl-CoA. 2-Methylprop-2-enoyl-CoA + H2O <=> (S)-3-Hydroxyisobutyryl-CoA (R04224, EC 4.2.1.17). Catalysed by enoyl-CoA hydratase: ARB_06519.
* (S)-3-Hydroxyisobutyryl-CoA => (S)-3-Hydroxyisobutyrate. (S)-3-Hydroxyisobutyryl-CoA + H2O <=> CoA + (S)-3-Hydroxyisobutyrate (R05064, EC 3.1.2.4). Catalysed by 3-hydroxyisobutyryl-CoA hydrolase: ARB_03372.
* (S)-3-Hydroxyisobutyrate <=> (S)-Methylmalonate semialdehyde. (S)-3-Hydroxyisobutyrate + NAD+ <=> (S)-Methylmalonate semialdehyde + NADH + H+ (R05066, EC 1.1.1.31). Catalysed by 3-hydroxyisobutyrate dehydrogenase: ARB_02935; 3-hydroxyisobutyrate/3-hydroxypropionate dehydrogenase: ARB_07874.
* (S)-Methylmalonate semialdehyde => Methylmalonate. (S)-Methylmalonate semialdehyde + NAD+ + H2O <=> Methylmalonate + NADH + H+ (R03869, EC 1.2.1.3). Catalysed by aldehyde dehydrogenase (NAD+): ARB_01730, ARB_05929.
* Methylmalonate => (R)-Methylmalonyl-CoA. Methylmalonate + CoA + ATP <=> (R)-Methylmalonyl-CoA + AMP + Diphosphate (R03383, EC 6.2.1.-). Catalysed by malonyl-CoA/methylmalonyl-CoA synthetase: ARB_00727, ARB_06354, ARB_07764.
* 3-Methylcrotonyl-CoA <=> 3-Hydroxyisovaleryl-CoA. 3-Hydroxyisovaleryl-CoA <=> 3-Methylcrotonyl-CoA + H2O (R04137, EC 4.2.1.17). Catalysed by enoyl-CoA hydratase: ARB_06519.
* Acetoacetate <=> Acetoacetyl-CoA. Succinyl-CoA + Acetoacetate <=> Succinate + Acetoacetyl-CoA (R00410, EC 2.8.3.5). Catalysed by 3-oxoacid CoA-transferase: ARB_03474.
* Acetoacetate => Acetoacetyl-CoA. ATP + Acetoacetate + CoA <=> AMP + Diphosphate + Acetoacetyl-CoA (R01357, EC 6.2.1.16). Catalysed by acetoacetyl-CoA synthetase: ARB_00069, ARB_04342.
* L-Valine <=> 3-Methyl-2-oxobutanoic acid. L-Valine + 2-Oxoglutarate <=> 3-Methyl-2-oxobutanoic acid + L-Glutamate (R01214, EC 2.6.1.42). Catalysed by branched-chain amino acid aminotransferase: ARB_01483, ARB_02672, ARB_02756.
* 2-Methyl-3-oxopropanoate => Propanoyl-CoA. 2-Methyl-3-oxopropanoate + CoA + NAD+ <=> Propanoyl-CoA + CO2 + NADH + H+ (R00922, EC 1.2.1.27). Catalysed by malonate-semialdehyde dehydrogenase (acetylating) / methylmalonate-semialdehyde dehydrogenase: ARB_00146.
* L-Isoleucine <=> (S)-3-Methyl-2-oxopentanoic acid. L-Isoleucine + 2-Oxoglutarate <=> (S)-3-Methyl-2-oxopentanoic acid + L-Glutamate (R02199, EC 2.6.1.42). Catalysed by branched-chain amino acid aminotransferase: ARB_01483, ARB_02672, ARB_02756.
* L-3-Aminoisobutanoate <=> (S)-Methylmalonate semialdehyde. L-3-Aminoisobutanoate + 2-Oxoglutarate <=> (S)-Methylmalonate semialdehyde + L-Glutamate (R04188, EC 2.6.1.22). Catalysed by 4-aminobutyrate aminotransferase / (S)-3-amino-2-methylpropionate transaminase: ARB_07120.

Compounds on the reference map, across all species:
Acetyl-CoA; Thiamin diphosphate; Succinyl-CoA; Propanoyl-CoA; L-Leucine; 3-Methyl-2-oxobutanoic acid; Acetoacetate; L-Valine; 4-Methyl-2-oxopentanoate; Acetoacetyl-CoA; 2-Methyl-3-oxopropanoate; (S)-3-Hydroxy-3-methylglutaryl-CoA; L-Isoleucine; 2-Methylpropanoyl-CoA; (S)-3-Methyl-2-oxopentanoic acid; (S)-Methylmalonyl-CoA; (R)-3-Amino-2-methylpropanoate; (R)-Methylmalonyl-CoA; Methylmalonate; 3-Methylbutanoyl-CoA; 3-Methylcrotonyl-CoA; 3-Methylglutaconyl-CoA; L-3-Aminoisobutanoate; 2-Methylacetoacetyl-CoA; 2-Methylbut-2-enoyl-CoA; 2-Methylprop-2-enoyl-CoA; (2S,3S)-3-Hydroxy-2-methylbutanoyl-CoA; Branched chain fatty acid; 3-Hydroxyisovaleryl-CoA; (S)-3-Hydroxyisobutyryl-CoA; (S)-3-Hydroxyisobutyrate; (S)-Methylmalonate semialdehyde; Enzyme N6-(lipoyl)lysine; Enzyme N6-(dihydrolipoyl)lysine; 3-Methyl-1-hydroxybutyl-ThPP; [Dihydrolipoyllysine-residue (2-methylpropanoyl)transferase] S-(3-methylbutanoyl)dihydrolipoyllysine; 2-Methyl-1-hydroxypropyl-ThPP; [Dihydrolipoyllysine-residue (2-methylpropanoyl)transferase] S-(2-methylpropanoyl)dihydrolipoyllysine; 2-Methyl-1-hydroxybutyl-ThPP; [Dihydrolipoyllysine-residue (2-methylpropanoyl)transferase] S-(2-methylbutanoyl)dihydrolipoyllysine; (S)-2-Methylbutanoyl-CoA; 3-Hydroxyisovalerate

Related pathways:
* Citrate cycle (TCA cycle); Pyrimidine metabolism; Valine, leucine and isoleucine biosynthesis; Propanoate metabolism; Terpenoid backbone biosynthesis
